Regulon: Tp5g33760 targets
Species: Thellungiella parvula
Database: PlantRegMap
Method: promoter scan with the factor's binding motif, no further support

Genes with the motif in their promoter (101):
Tp3g21220 Tp4g01540 Tp3g33140 Tp4g23790 Tp2g17320 Tp1g14430 Tp6g26120 Tp5g04260 Tp5g04540 Tp2g15860 Tp3g16320 Tp3g16330 Tp4g28780 Tp5g02280 Tp3g10100 Tp5g11360 Tp7g12310 Tp7g17050 Tp6g17190 Tp7g10310 Tp4g17240 Tp7g07500 Tp4g00520 Tp6g07980 Tp6g35170
Tp7g07180 Tp5g28630 Tp7g12300 Tp7g05110 Tp4g27270 Tp1g12780 Tp7g35160 Tp6g33410 Tp4g00080 Tp1g20370 Tp1g23450 Tp4g00070 Tp3g08840 Tp6g29240 Tp3g33680 Tp5g25440 Tp3g11720 Tp1g40490 Tp1g03580 Tp3g00080 Tp4g15480 Tp5g04270 Tp1g03590 Tp1g07820 Tp4g29540
Tp1g33830 Tp1g32340 Tp6g27130 Tp6g05580 Tp4g19750 Tp6g01340 Tp6g17310 Tp1g26580 Tp3g13940 Tp3g33690 Tp5g04830 Tp5g11210 Tp6g33320 Tp2g07710 Tp3g20090 Tp4g18120 Tp4g29710 Tp5g02980 Tp7g20050 Tp3g34170 Tp6g28250 Tp2g02180 Tp2g12680 Tp1g24780 Tp7g22160
Tp5g02150 Tp7g22220 Tp4g17660 Tp5g34350 Tp6g30070 Tp2g30660 Tp6g14670 Tp5g35640 Tp5g11370 Tp7g00600 Tp2g30650 Tp7g29180 Tp6g00070 Tp4g21150 Tp2g27050 Tp6g31720 Tp6g33330 Tp1g23440 Tp2g28780 Tp6g15400 Tp1g33600 Tp5g22210 Tp3g16920 Tp6g22730 Tp3g20260
Tp7g25830
